Organism: Drosophila melanogaster

Inferred computationally, by protein orthology, from the curated human pathway; names of forms and residue numbers follow that pathway's proteins.

Steps:

Reaction 1: PDE12 cleaves 2'-5' oligoadenylates
H2O + 2'-5' oligoadenylate -> ATP + AMP + H+
Takes place in: cytosol
Catalyst: d3635 (CG31759), poly(A)-specific ribonuclease activity (EC 3.1.13.4)
Evidence (PubMed): 27025250, 25816776, 28003490, 15231837, 24905202, 21666256, 25878106, 22704621, 23878220, 21245038, 26757803, 26055709, 17653195, 24987090

Members (1): CG31759

Pathway: OAS antiviral response
Reactome R-DME-8983711; GO: defense response to virus (GO:0051607)

Parent pathway: Antiviral mechanism by IFN-stimulated genes

Evidence (PubMed): 25676874, 7680958, 24578532, 19075243, 18575461, 17150764, 19923450, 24500209, 21142819, 6162102, 6165080, 24462203, 12080145, 272640